Sphingolipid metabolism - Acinonyx jubatus (cheetah)
KEGG pathway aju00600
Organism: Acinonyx jubatus (cheetah) (Eukaryotes > Animals > Mammals > Carnivora)
Projected from a reference pathway through KEGG orthologs, so not all of it need apply to this organism.
Class: Metabolism > Lipid metabolism

[Sphingosine biosynthesis (module M00099, complete in this genome)]
1. Palmitoyl-CoA => 3-Dehydrosphinganine. Palmitoyl-CoA + L-Serine <=> 3-Dehydrosphinganine + CoA + CO2 (R01281, EC 2.3.1.50). Catalysed by serine palmitoyltransferase: SPTLC2 (106974341), SPTLC3 (106981491), SPTLC1 (106984743).
2. 3-Dehydrosphinganine => Sphinganine. Sphinganine + NADP+ <=> 3-Dehydrosphinganine + NADPH + H+ (R02978, EC 1.1.1.102). Catalysed by 3-dehydrosphinganine reductase: KDSR (106985178).
3. Sphinganine => Dihydroceramide. Acyl-CoA + Sphinganine <=> CoA + Dihydroceramide (R06517, EC 2.3.1.291, 2.3.1.297, 2.3.1.298, 2.3.1.299). Catalysed by sphingoid base N-stearoyltransferase: CERS1 (106969135); sphingoid base N-palmitoyltransferase: CERS5 (106969231), CERS6 (106970310); very-long-chain ceramide synthase: CERS4 (106970780), CERS2 (106979828); very-long-chain ceramide synthase / ultra-long-chain ceramide synthase: CERS3 (106972088).
4. Dihydroceramide => N-Acylsphingosine. Dihydroceramide + 2 Ferrocytochrome b5 + Oxygen + 2 H+ <=> N-Acylsphingosine + 2 Ferricytochrome b5 + 2 H2O (R06519, EC 1.14.19.17). Catalysed by sphingolipid 4-desaturase/C4-monooxygenase: DEGS1 (106983185), DEGS2 (113601448).
5. N-Acylsphingosine => Sphingosine. N-Acylsphingosine + H2O <=> Fatty acid + Sphingosine (R01494, EC 3.5.1.23). Catalysed by alkaline ceramidase: ACER2 (106970984), ACER1 (106975478); acid ceramidase: ASAH1 (106988336); neutral ceramidase: ASAH2 (106980970).

[Lactosylceramide biosynthesis (module M00066, complete in this genome)]
1. N-Acylsphingosine => Glucosylceramide. UDP-glucose + N-Acylsphingosine <=> UDP + Glucosylceramide (R01497, EC 2.4.1.80). Catalysed by ceramide glucosyltransferase: UGCG (106971763).
2. Glucosylceramide => Lactosylceramide. Glucosylceramide + UDP-alpha-D-galactose <=> Lactosylceramide + UDP (R03354, EC 2.4.1.274). Catalysed by beta-1,4-galactosyltransferase 6: B4GALT6 (106983835); beta-1,4-galactosyltransferase 5: B4GALT5 (106986025).

[Sphingosine degradation (module M00100, complete in this genome)]
1. Sphingosine => Sphingosine 1-phosphate. Sphingosine + ATP <=> Sphingosine 1-phosphate + ADP (R01926, EC 2.7.1.91). Catalysed by sphingosine kinase: SPHK1 (106987762), SPHK2 (106988651).
2. Sphingosine 1-phosphate => Ethanolamine phosphate. Sphingosine 1-phosphate <=> Ethanolamine phosphate + Hexadecenal (R06516, EC 4.1.2.27). Catalysed by sphinganine-1-phosphate aldolase: SGPL1 (106967167).

[Sulfoglycolipids biosynthesis, ceramide/1-alkyl-2-acylglycerol => sulfatide/seminolipid (module M00067, complete in this genome)]
1. N-Acylsphingosine => Galactosylceramide. UDP-alpha-D-galactose + N-Acylsphingosine <=> UDP + Galactosylceramide (R01500, EC 2.4.1.47). Catalysed by ceramide galactosyltransferase: UGT8 (106977315).
2. Galactosylceramide => Sulfatide. 3'-Phosphoadenylyl sulfate + Galactosylceramide <=> Adenosine 3',5'-bisphosphate + Sulfatide (R04017, EC 2.8.2.11). Catalysed by galactosylceramide sulfotransferase: GAL3ST1 (106983278).
3. New starting compound: 1-Alkyl-2-acylglycerol => Galactosyl-1-alkyl-2-acylglycerol. 1-Alkyl-2-acylglycerol + UDP-alpha-D-galactose <=> Galactosyl-1-alkyl-2-acylglycerol + UDP (R10804, EC 2.4.1.47). Catalysed by ceramide galactosyltransferase: UGT8.
4. Galactosyl-1-alkyl-2-acylglycerol => Seminolipid. 3'-Phosphoadenylyl sulfate + Galactosyl-1-alkyl-2-acylglycerol <=> Adenosine 3',5'-bisphosphate + Seminolipid (R10805, EC 2.8.2.11). Catalysed by galactosylceramide sulfotransferase: GAL3ST1.

[Further reactions]
* Dihydroceramide => Sphinganine. Dihydroceramide + H2O <=> Fatty acid + Sphinganine (R06518, EC 3.5.1.23). Catalysed by dihydroceramidase: ACER3 (106976452); acid ceramidase: ASAH1; neutral ceramidase: ASAH2.
* Sphinganine => Sphinganine 1-phosphate. ATP + Sphinganine <=> ADP + Sphinganine 1-phosphate (R02976, EC 2.7.1.91). Catalysed by sphingosine kinase: SPHK1, SPHK2.
* Sphinganine 1-phosphate => Ethanolamine phosphate. Sphinganine 1-phosphate <=> Ethanolamine phosphate + Hexadecanal (R02464, EC 4.1.2.27). Catalysed by sphinganine-1-phosphate aldolase: SGPL1.
* Sphinganine 1-phosphate => Sphinganine. Sphinganine 1-phosphate + H2O <=> Sphinganine + Orthophosphate (R06520, EC 3.1.3.4). Catalysed by phospholipid phosphatase: PLPP3 (106975062), PLPP2 (106978113), PLPP1 (106987316); sphingosine-1-phosphate phosphatase 1: SGPP1 (106971302); sphingosine-1-phosphate phosphotase 2: SGPP2 (106975905).
* Phytoceramide => Phytosphingosine. Phytoceramide + H2O <=> Fatty acid + Phytosphingosine (R06528, EC 3.5.1.23). Catalysed by acid ceramidase: ASAH1; neutral ceramidase: ASAH2.
* N-Acylsphingosine => Ceramide 1-phosphate. ATP + N-Acylsphingosine <=> ADP + Ceramide 1-phosphate (R01495, EC 2.7.1.138). Catalysed by ceramide kinase: CERK (106967322).
* Ceramide 1-phosphate => N-Acylsphingosine. Ceramide 1-phosphate + H2O <=> N-Acylsphingosine + Orthophosphate (R06522, EC 3.1.3.4). Catalysed by phospholipid phosphatase: PLPP3, PLPP2, PLPP1; sphingosine-1-phosphate phosphatase 1: SGPP1; sphingosine-1-phosphate phosphotase 2: SGPP2.
* Galactosylceramide => N-Acylsphingosine. Galactosylceramide + H2O <=> D-Galactose + N-Acylsphingosine (R03617, EC 3.2.1.46). Catalysed by galactosylceramidase: GALC (106989912).
* Sphingomyelin => N-Acylsphingosine. Sphingomyelin + H2O <=> N-Acylsphingosine + Choline phosphate (R02541, EC 3.1.4.12). Catalysed by sphingomyelin phosphodiesterase: SMPD1 (106981163); sphingomyelin phosphodiesterase 2: SMPD2 (106968889); sphingomyelin phosphodiesterase 3: SMPD3 (106972377); sphingomyelin phosphodiesterase 4: SMPD4 (106983611); ectonucleotide pyrophosphatase/phosphodiesterase family member 7: 106978753, ENPP7 (106981884).
* N-Acylsphingosine <=> Sphingomyelin. N-Acylsphingosine + Phosphatidylcholine <=> Sphingomyelin + 1,2-Diacyl-sn-glycerol (R08969, EC 2.7.8.27). Catalysed by sphingomyelin synthase / ceramide phosphoethanolamine synthase / phosphatidylethanolamine phospholipase C: SGMS1 (106980950), SGMS2 (106988439).
* N-Acylsphingosine => Ceramide phosphoethanolamine. Phosphatidylethanolamine + N-Acylsphingosine <=> Ceramide phosphoethanolamine + 1,2-Diacyl-sn-glycerol (R13541, EC 2.7.8.48). Catalysed by sphingomyelin synthase / ceramide phosphoethanolamine synthase / phosphatidylethanolamine phospholipase C: SGMS1, SGMS2; ceramide phosphoethanolamine synthase / phosphatidylethanolamine phospholipase C: SAMD8 (106969682).
* Digalactosylceramide => Galactosylceramide. Digalactosylceramide + H2O <=> Galactosylceramide + D-Galactose (R04019, EC 3.2.1.22). Catalysed by alpha-galactosidase: GLA (106984237).
* Sulfatide => Galactosylceramide. Sulfatide + H2O <=> Galactosylceramide + Sulfate (R04856, EC 3.1.6.8). Catalysed by arylsulfatase A: ARSA (106987646).
* Digalactosylceramide => Digalactosylceramide sulfate. 3'-Phosphoadenylyl sulfate + Digalactosylceramide <=> Adenosine 3',5'-bisphosphate + Digalactosylceramide sulfate (R05105, EC 2.8.2.11). Catalysed by galactosylceramide sulfotransferase: GAL3ST1.
* Sphingosine => N-Acylsphingosine. Acyl-CoA + Sphingosine <=> CoA + N-Acylsphingosine (R01496, EC 2.3.1.291, 2.3.1.297, 2.3.1.298, 2.3.1.299). Catalysed by sphingoid base N-stearoyltransferase: CERS1; sphingoid base N-palmitoyltransferase: CERS5, CERS6; very-long-chain ceramide synthase: CERS4, CERS2; very-long-chain ceramide synthase / ultra-long-chain ceramide synthase: CERS3.
* Sphingosine => Psychosine. UDP-alpha-D-galactose + Sphingosine <=> UDP + Psychosine (R01928, EC 2.4.1.47). Catalysed by ceramide galactosyltransferase: UGT8.
* Psychosine => Sphingosine. Psychosine + H2O <=> D-Galactose + Sphingosine (R13179, EC 3.2.1.46). Catalysed by galactosylceramidase: GALC.
* Glucosylceramide => N-Acylsphingosine. Glucosylceramide + H2O <=> D-Glucose + N-Acylsphingosine (R01498, EC 3.2.1.45). Catalysed by glucosylceramidase: GBA1 (106981522); non-lysosomal glucosylceramidase: GBA2 (106981257).
* Lactosylceramide => Glucosylceramide. Lactosylceramide + H2O <=> Glucosylceramide + D-Galactose (R03355, EC 3.2.1.23). Catalysed by beta-galactosidase: GLB1 (106988806).
* Lactosylceramide => Lactosylceramide sulfate. 3'-Phosphoadenylyl sulfate + Lactosylceramide <=> Adenosine 3',5'-bisphosphate + Lactosylceramide sulfate (R12960, EC 2.8.2.11). Catalysed by galactosylceramide sulfotransferase: GAL3ST1.
* Lactosylceramide sulfate => Lactosylceramide. Lactosylceramide sulfate + H2O <=> Lactosylceramide + Sulfate (R12961, EC 3.1.6.8). Catalysed by arylsulfatase A: ARSA.
* Lactosylceramide sulfate => Gangliotriaosylceramide-II3 sulfate. UDP-N-acetyl-D-galactosamine + Lactosylceramide sulfate <=> UDP + Gangliotriaosylceramide-II3 sulfate (R12962, EC 2.4.1.92). Catalysed by (N-Acetylneuraminyl)-galactosylglucosylceramide N-acetylgalactosaminyltransferase: B4GALNT1 (106975837).
* Gangliotriaosylceramide-II3 sulfate => Lactosylceramide sulfate. Gangliotriaosylceramide-II3 sulfate + H2O <=> Lactosylceramide sulfate + N-Acetyl-D-galactosamine (R12963, EC 3.2.1.52). Catalysed by hexosaminidase: HEXA (106974210), HEXB (106974845).
* Sphingosine 1-phosphate => Sphingosine. Sphingosine 1-phosphate + H2O <=> Sphingosine + Orthophosphate (R06521, EC 3.1.3.4). Catalysed by phospholipid phosphatase: PLPP3, PLPP2, PLPP1; sphingosine-1-phosphate phosphatase 1: SGPP1; sphingosine-1-phosphate phosphotase 2: SGPP2.
* GM4 => Galactosylceramide. Galactosylceramide + N-Acetylneuraminate <=> GM4 + H2O (R04018, EC 3.2.1.18). Catalysed by sialidase-1: NEU1 (106983485); sialidase-2/3/4: NEU2 (106975897), NEU3 (106977976), NEU4 (113595437).
* Globoside => alpha-D-Galactosyl-(1->4)-beta-D-galactosyl-(1->4)-beta-D-glucosyl-(1<->1)-ceramide. alpha-D-Galactosyl-(1->4)-beta-D-galactosyl-(1->4)-beta-D-glucosyl-(1<->1)-ceramide + N-Acetyl-D-galactosamine <=> Globoside + H2O (R04184, EC 3.2.1.52). Catalysed by hexosaminidase: HEXA, HEXB.
* alpha-D-Galactosyl-(1->4)-beta-D-galactosyl-(1->4)-beta-D-glucosyl-(1<->1)-ceramide => Lactosylceramide. alpha-D-Galactosyl-(1->4)-beta-D-galactosyl-(1->4)-beta-D-glucosyl-(1<->1)-ceramide + H2O <=> D-Galactose + Lactosylceramide (R03618, EC 3.2.1.22). Catalysed by alpha-galactosidase: GLA.
* D-Galactosyl-N-acetyl-D-galactosaminyl-(N-acetylneuraminyl)-D-galactosyl-D-glucosylceramide => N-Acetyl-D-galactosaminyl-(N-acetylneuraminyl)-D-galactosyl-D-glucosylceramide. D-Galactosyl-N-acetyl-D-galactosaminyl-(N-acetylneuraminyl)-D-galactosyl-D-glucosylceramide + H2O <=> N-Acetyl-D-galactosaminyl-(N-acetylneuraminyl)-D-galactosyl-D-glucosylceramide + D-Galactose (R04633, EC 3.2.1.23). Catalysed by beta-galactosidase: GLB1.
* N-Acetyl-D-galactosaminyl-(N-acetylneuraminyl)-D-galactosyl-D-glucosylceramide => GM3. N-Acetyl-D-galactosaminyl-(N-acetylneuraminyl)-D-galactosyl-D-glucosylceramide + H2O <=> GM3 + N-Acetyl-D-galactosamine (R04586, EC 3.2.1.52). Catalysed by hexosaminidase: HEXA, HEXB.
* GM3 => Lactosylceramide. Lactosylceramide + N-Acetylneuraminate <=> GM3 + H2O (R03491, EC 3.2.1.18). Catalysed by sialidase-1: NEU1; sialidase-2/3/4: NEU2, NEU3, NEU4.
* GA1 => GA2. GA1 + H2O <=> GA2 + D-Galactose (R05112, EC 3.2.1.23). Catalysed by beta-galactosidase: GLB1.
* GA2 => Lactosylceramide. GA2 + H2O <=> Lactosylceramide + N-Acetyl-D-galactosamine (R03492, EC 3.2.1.52). Catalysed by hexosaminidase: HEXA, HEXB.
* D-Glucosylsphingosine => Sphingosine. D-Glucosylsphingosine + H2O <=> D-Glucose + Sphingosine (R13178, EC 3.2.1.45). Catalysed by glucosylceramidase: GBA1; non-lysosomal glucosylceramidase: GBA2.

[Other genes on the map]
* PSAP (106967170): prosaposin [K12382]
* GM2A (106967649): ganglioside GM2 activator isoform X1 [K12383]

[Modules complete in this genome]
* Lactosylceramide biosynthesis (M00066)
* Sphingosine biosynthesis (M00099)
* Sphingosine degradation (M00100)
* Sulfoglycolipids biosynthesis, ceramide/1-alkyl-2-acylglycerol => sulfatide/seminolipid (M00067)
* Ceramide biosynthesis (M00094)
